# Protein modification > acetylation > NatB N-terminal acetylase complex

Organism: Cucumis sativus L.
Source: MapMan bin assignment (PLAZA 5.0)

Protein modification > acetylation > NatB N-terminal acetylase complex > catalytic component NAA20 (1):
CsaV3_7G028070

Protein modification > acetylation > NatB N-terminal acetylase complex > auxiliary component NAA25 (1):
CsaV3_6G015880

Identifier: 18.2.2
Parent bin: Protein modification > acetylation
Child terms with annotated genes: Protein modification > acetylation > NatB N-terminal acetylase complex > catalytic component NAA20 (1); Protein modification > acetylation > NatB N-terminal acetylase complex > auxiliary component NAA25 (1)
